Pathway: Alanine, aspartate and glutamate metabolism - Enterococcus dispar
KEGG pathway eds00250
Organism: Enterococcus dispar (Prokaryotes > Bacteria > Bacilli > Enterococcus)
The steps and any description are KEGG's general ones. This genome's genes are matched to them by orthology.
Class: Metabolism > Amino acid metabolism

## Reactions
  L-Glutamate => 4-Aminobutanoate. L-Glutamate <=> 4-Aminobutanoate + CO2 (R00261, EC 4.1.1.15). Catalysed by glutamate decarboxylase: PML78_05910.
  L-Glutamate <=> Ammonia + 2-Oxoglutarate. L-Glutamate + NADP+ + H2O <=> 2-Oxoglutarate + Ammonia + NADPH + H+ (R00248, EC 1.4.1.13, 1.4.1.4). Catalysed by glutamate dehydrogenase (NADP+): gdhA (PML78_12635); glutamate synthase (NADPH) large chain: gltB (PML78_03390); glutamate synthase (NADPH) small chain: gltA (PML78_01790), PML78_03385.
  L-Glutamine + 2-Oxoglutarate => L-Glutamate. 2 L-Glutamate + NADP+ <=> L-Glutamine + 2-Oxoglutarate + NADPH + H+ (R00114, EC 1.4.1.13). Catalysed by glutamate synthase (NADPH) large chain: gltB; glutamate synthase (NADPH) small chain: gltA, PML78_03385.
  L-Glutamate => L-Glutamine. ATP + L-Glutamate + Ammonia <=> ADP + Orthophosphate + L-Glutamine (R00253, EC 6.3.1.2). Catalysed by glutamine synthetase: glnA (PML78_04375).
  L-Glutamine => Ammonia + L-Glutamate. L-Glutamine + H2O <=> L-Glutamate + Ammonia (R00256, EC 3.5.1.2, 6.3.5.5). Catalysed by glutaminase: glsA (PML78_08345); carbamoyl-phosphate synthase large subunit: carB (PML78_01155); carbamoyl-phosphate synthase small subunit: PML78_01150; phosphoribosylformylglycinamidine synthase subunit PurQ / glutaminase: purQ (PML78_00020).
  L-Glutamine => Carbamoyl phosphate. 2 ATP + L-Glutamine + HCO3- + H2O <=> 2 ADP + Orthophosphate + L-Glutamate + Carbamoyl phosphate (R00575, EC 6.3.5.5). Catalysed by carbamoyl-phosphate synthase large subunit: carB; carbamoyl-phosphate synthase small subunit: PML78_01150.
  L-Glutamine => D-Glucosamine 6-phosphate. L-Glutamine + D-Fructose 6-phosphate <=> L-Glutamate + D-Glucosamine 6-phosphate (R00768, EC 2.6.1.16). Catalysed by glutamine---fructose-6-phosphate transaminase (isomerizing): glmS (PML78_00800).
  L-Glutamine => 5-Phosphoribosylamine. 5-Phosphoribosylamine + Diphosphate + L-Glutamate <=> L-Glutamine + 5-Phospho-alpha-D-ribose 1-diphosphate + H2O (R01072, EC 2.4.2.14). Catalysed by amidophosphoribosyltransferase: purF (PML78_00030).
  L-Alanine <=> Pyruvate. L-Alanine + 2-Oxoglutarate <=> Pyruvate + L-Glutamate (R00258, EC 2.6.1.2). Catalysed by alanine-synthesizing transaminase: PML78_13105.
  Pyruvate => L-Alanine. L-Alanine + NAD+ + H2O <=> Pyruvate + Ammonia + NADH + H+ (R00396, EC 1.4.1.1). Catalysed by alanine dehydrogenase: ald (PML78_11335).
  L-Asparagine => L-Aspartate. L-Asparagine + H2O <=> L-Aspartate + Ammonia (R00485, EC 3.5.1.1). Catalysed by L-asparaginase: PML78_04515.
  L-Aspartate <=> D-Aspartate (R00491, EC 5.1.1.13). Catalysed by aspartate racemase: PML78_00755.
  L-Aspartate <=> L-Asparagine. ATP + L-Aspartate + L-Glutamine + H2O <=> AMP + Diphosphate + L-Asparagine + L-Glutamate (R00578, EC 6.3.5.4). Catalysed by asparagine synthase (glutamine-hydrolysing): asnB (PML78_12710).
  L-Asparagine => 2-Oxosuccinamate. L-Asparagine + 2-Oxo acid <=> 2-Oxosuccinamate + L-Amino acid (R01346, EC 2.6.1.14). Catalysed by asparagine---oxo-acid transaminase: PML78_02865.
  L-Aspartate => N6-(1,2-Dicarboxyethyl)-AMP. GTP + IMP + L-Aspartate <=> GDP + Orthophosphate + N6-(1,2-Dicarboxyethyl)-AMP (R01135, EC 6.3.4.4). Catalysed by adenylosuccinate synthase: PML78_07300.
  N6-(1,2-Dicarboxyethyl)-AMP => Fumarate. N6-(1,2-Dicarboxyethyl)-AMP <=> Fumarate + AMP (R01083, EC 4.3.2.2). Catalysed by adenylosuccinate lyase: PML78_07795, purB (PML78_13205).
  L-Aspartate => N-Carbamoyl-L-aspartate. Carbamoyl phosphate + L-Aspartate <=> Orthophosphate + N-Carbamoyl-L-aspartate (R01397, EC 2.1.3.2). Catalysed by aspartate carbamoyltransferase catalytic subunit: PML78_01140.
  L-Aspartate => N-(L-Arginino)succinate. ATP + L-Citrulline + L-Aspartate <=> AMP + Diphosphate + N-(L-Arginino)succinate (R01954, EC 6.3.4.5). Catalysed by argininosuccinate synthase: PML78_08170.
  N-(L-Arginino)succinate => Fumarate. N-(L-Arginino)succinate <=> Fumarate + L-Arginine (R01086, EC 4.3.2.1). Catalysed by argininosuccinate lyase: argH (PML78_08165).

## Compounds on the reference map, across all species
Ammonia; Pyruvate; L-Glutamate; 2-Oxoglutarate; Oxaloacetate; L-Alanine; Succinate; L-Aspartate; L-Glutamine; Fumarate; L-Asparagine; Citrate; Carbamoyl phosphate; Succinate semialdehyde; 4-Aminobutanoate; D-Glucosamine 6-phosphate; D-Aspartate; N-Carbamoyl-L-aspartate; 2-Oxoglutaramate; N-Acetyl-L-aspartate; 2-Oxosuccinamate; 5-Phosphoribosylamine; N-(L-Arginino)succinate; N6-(1,2-Dicarboxyethyl)-AMP; (S)-1-Pyrroline-5-carboxylate; N-Acetylaspartylglutamate; beta-Citryl-L-glutamate; N-Acetylaspartylglutamylglutamate

## Related pathways
  Glycolysis / Gluconeogenesis; Citrate cycle (TCA cycle); Arginine biosynthesis; Purine metabolism; Pyrimidine metabolism; Glycine, serine and threonine metabolism; Monobactam biosynthesis; Lysine biosynthesis; Arginine and proline metabolism; Histidine metabolism; beta-Alanine metabolism; Cyanoamino acid metabolism; D-Amino acid metabolism; Glutathione metabolism; Amino sugar and nucleotide sugar metabolism; Pyruvate metabolism; Glyoxylate and dicarboxylate metabolism; Butanoate metabolism; C5-Branched dibasic acid metabolism; Nicotinate and nicotinamide metabolism; Pantothenate and CoA biosynthesis; Porphyrin metabolism; Nitrogen metabolism
